Protein modification > phosphorylation > protein kinase (NAK)
Oryza sativa ssp. japonica, MapMan bin assignment (PLAZA 5.0)

Identifier: 18.4.13
Parent bin: Protein modification > phosphorylation

Genes assigned to this bin (4):
LOC4329833, LOC4346472, LOC4346601, LOC4346899
